One subsystem of EMBL GEMs Nakamurella lactea DSM 19367, a genome-scale metabolic model of Nakamurella lactea DSM 19367: 7 reactions and 8 genes.
The model file names no subsystems; reactions are grouped by the subsystem or pathway that their identifiers have in BiGG, VMH, KEGG or MetaCyc, so a group may be only a fragment of its pathway.

reaction | equation | compartment | EC | gene rule | PMID
Isocitrate lyase | Isocitrate → Glyoxylate + Succinate | cytosol | 4.1.3.1 | WP_084614122.1 | -
Malate synthase | Acetyl-CoA + Glyoxylate + H2O → CoA + H+ + L-Malate | cytosol | 2.3.3.9 | WP_037363089.1 | -
Malic enzyme (NAD) | L-Malate + NAD+ → CO2 + NADH + Pyruvate | cytosol | 1.1.1.39 | WP_084614639.1 | -
Malic enzyme (NADP) | L-Malate + NADP+ → CO2 + NADPH + Pyruvate | cytosol | 1.1.1.40 | WP_029137708.1 or WP_084614639.1 | -
Inorganic diphosphatase | H2O + Diphosphate → H+ + 2 Phosphate | cytosol | 3.6.1.1 | WP_029138856.1 or WP_051265383.1 or WP_051266638.1 | -
Inorganic triphosphatase | H2O + Inorganic triphosphate → H+ + Phosphate + Diphosphate | cytosol | 3.6.1.25 | WP_029138856.1 | -
Phosphoenolpyruvate carboxykinase | ATP + Oxaloacetate → ADP + CO2 + Phosphoenolpyruvate | cytosol | 4.1.1.49 | WP_029138705.1 | -

Subsystem: Anaplerotic Reactions